Organism: Arabidopsis thaliana
Source: MapMan bin assignment (PLAZA 5.0)

Large ribosomal subunit proteome (37):
- PRPL35 (Ribosomal protein L35)
- RPL27 (ribosomal protein large subunit 27)
- RPL15 (ribosomal protein L15)
- AT1G29070 (Ribosomal protein L34)
- RPL12-B (ribosomal protein L12-B)
- PSRP6 (plastid-specific 50S ribosomal protein 6)
- emb1473 (Ribosomal protein L13 family protein)
- AT4G17560 (Ribosomal protein L19 family protein)
- RPL24 (Translation protein SH3-like family protein)
- RPL9 (ribosomal protein L9)
- EMB3126 (Ribosomal protein L1p/L10e family)
- rpl16 (ribosomal protein L16)
- EMB3105 (Ribosomal L18p/L5e family protein)
- emb2394 (Ribosomal protein L6 family)
- rpl2 (ribosomal protein L2)
- AT3G12370 (Ribosomal protein L10 family protein)
- rpl33 (ribosomal protein L33)
- RPL12-A (ribosomal protein L12-A)
- AT5G47190 (Ribosomal protein L19 family protein)
- rpl32 (ribosomal protein L32)
- RPL12-C (ribosomal protein L12-C)
- AT4G01310 (Ribosomal L5P family protein)
- rpl22 (ribosomal protein L22)
- rpl20 (ribosomal protein L20)
- EMB3136 (Ribosomal protein L10 family protein)
- rpl23 (ribosomal protein L23)
- RPL21C (Ribosomal protein L21)
- rpl36 (ribosomal protein L36)
- PRPL28 (Ribosomal L28 family)
- PRPL11 (plastid ribosomal protein l11)
- AT3G54210 (Ribosomal protein L17 family protein)
- PSRP5 (plastid-specific 50S ribosomal protein 5)
- rpl14 (ribosomal protein L14)
- emb2184 (Ribosomal protein L31)
- AT2G43030 (Ribosomal protein L3 family protein)
- AT5G65220 (Ribosomal L29 family protein)
- RPL4 (ribosomal protein L4)

Small ribosomal subunit proteome (26):
RPS1, AT1G77750, PSRP4, rps7, AT3G13120, rps14, EMB3137, rps15, rps11, AT1G64510, GHS1, RPS17, rps8, rps18, PSRP3/1, PSRP2, PSRP3/2, rps19, rps16, RPS9, AT5G63300, rps2, EMB3113, PRPS20, rps3,
rps4

Proteins (9):
emb1688, AT5G24490, AT2G17240, AT4G34730, AT3G24506, PAC, AT1G67460, AT5G14910, EMB3129

MapMan bin: Protein biosynthesis > organelle machinery > plastidial ribosome
Identifier: 17.7.2
Parent bin: Protein biosynthesis > organelle machinery
Child terms with annotated genes: Protein biosynthesis > organelle machinery > plastidial ribosome > large ribosomal subunit proteome (37); Protein biosynthesis > organelle machinery > plastidial ribosome > small ribosomal subunit proteome (26); Protein biosynthesis > organelle machinery > plastidial ribosome > plastidial ribosome-associated proteins (9)
